Organism: Aporhodopirellula sallentina SM41. Proteins placed by automatic annotation (unreviewed entries).

Other members. Genes: RSSM_00880 (M5U8T9)

Pathway: hopanoid biosynthesis (secondary metabolite biosynthesis) in Aporhodopirellula sallentina SM41.
